A KEGG organism pathway
Organism: Providencia stuartii MRSN 2154 (Prokaryotes > Bacteria > Enterobacteria > Providencia)
Genes are placed on KEGG's reference pathway by orthology. The organism may not use every step.

Genes
- S70_00395: endonuclease III [K10773; EC 3.2.2.-, 4.2.99.18]
- S70_03205: uracil-DNA glycosylase [K03648; EC 3.2.2.27]
- S70_06105: adenine DNA glycosylase [K03575; EC 3.2.2.31]
- S70_10815: formamidopyrimidine/5-formyluracil/5-hydroxymethyluracil DNA glycosylase [K10563; EC 3.2.2.23, 4.2.99.18]
- S70_09305: hypothetical protein [K01247; EC 3.2.2.21]
- S70_08980: DNA-3-methyladenine glycosylase I (3-methyladenine-DNA glycosylase I, constitutive) (TAG I) (DNA-3-methyladenine glycosidase I) [K01246; EC 3.2.2.20]
- S70_00695: exonuclease III [K01142; EC 3.1.11.2]
- S70_01790: endonuclease IV [K01151; EC 3.1.21.2]
- S70_08865: DNA polymerase I [K02335; EC 2.7.7.7]
- S70_03550: ssDNA exonuclease RecJ [K07462; EC 3.1.-.-]
- ligA (S70_02810): NAD-dependent DNA ligase LigA [K01972; EC 6.5.1.2]
- ligB (S70_09015): NAD-dependent DNA ligase LigB [K01972; EC 6.5.1.2]

The pathway described above: Base excision repair - Providencia stuartii MRSN 2154
KEGG pathway psi03410
Class: Genetic Information Processing > Replication and repair
